Nitrogen metabolism in Nocardia carnea NBRC 14403
Subsystem of EMBL GEMs Nocardia carnea NBRC 14403, a genome-scale metabolic model of Nocardia carnea NBRC 14403. It holds 9 reactions and 10 genes.
The model file names no subsystems; reactions are grouped by the subsystem or pathway that their identifiers have in BiGG, VMH, KEGG or MetaCyc, so a group may be only a fragment of its pathway.

1. Allantoinase, EC 3.5.2.5
   Allantoin + H2O -> Allantoate + H+  (cytosol)
   Genes: ON22_RS25960 [WP_033246543_1] or WP_081595589.1

2. Cyanate aminohydrolase, EC 4.2.1.104
   Cyanate + 3 H+ + Bicarbonate -> 2 CO2 + Ammonium  (cytosol)
   Genes: cynS [WP_033246956_1]

3. Carboxylic acid dissociation
   CO2 + H2O <-> Carbonic acid  (cytosol)
   Genes: ON22_RS16255 [WP_033241554_1] or ON22_RS01860 [WP_033244509_1]

4. Nitric oxide dioxygenase, EC 1.14.12.17
   NADH + 2 Nitric oxide + 2 O2 -> H+ + NAD+ + 2 Nitrate  (cytosol)
   Genes: ON22_RS13015 [WP_033241898_1]

5. Ferredoxin-nitrate reductase, EC 1.7.7.2
   2 H+ + Nitrate + 2 Reduced ferredoxin -> H2O + Nitrite + 2 Oxidized ferredoxin  (cytosol)
   Genes: ON22_RS23480 [WP_033246976_1]

6. Nitrite reductase (NADH)
   4 H+ + 3 NADH + Nitrite -> H2O + 3 NAD+ + Ammonium hydroxide  (cytosol)
   Genes: nirB [WP_033243214_1] and nirD [WP_033243582_1] and ON22_RS07360 [WP_033244749_1]

7. Nitrite reductase (NADPH), EC 1.7.1.4
   4 H+ + 3 NADPH + Nitrite -> H2O + 3 NADP+ + Ammonium hydroxide  (cytosol)
   Genes: nirB [WP_033243214_1] and nirD [WP_033243582_1] and ON22_RS07360 [WP_033244749_1]

8. Nitric oxide dioxygenase, EC 1.14.12.17
   NADPH + 2 Nitric oxide + 2 O2 -> H+ + NADP+ + 2 Nitrate  (cytosol)
   Genes: ON22_RS13015 [WP_033241898_1]

9. Ureidoglycolate hydrolase, EC 3.5.3.19
   2 H+ + H2O + (-)-Ureidoglycolate -> CO2 + Glyoxylate + 2 Ammonium  (cytosol)

Genes: ON22_RS25960, WP_081595589.1, cynS, ON22_RS16255, ON22_RS01860, ON22_RS23480, ON22_RS13015, nirB, nirD, ON22_RS07360